A KEGG organism pathway
Organism: Baudoinia panamericana (Eukaryotes > Fungi > Ascomycetes > Dothideomycetes)
Projected from a reference pathway through KEGG orthologs, so not all of it need apply to this organism.
Only part of this genome's gene assignments is listed here.

## Genes
  BAUCODRAFT_313765: hypothetical protein [K02202; EC 2.7.11.22, 2.7.11.23]
  BAUCODRAFT_30681: hypothetical protein [K02324; EC 2.7.7.7]
  BAUCODRAFT_71065: hypothetical protein [K02325; EC 2.7.7.7]
  BAUCODRAFT_61755: hypothetical protein [K02326; EC 2.7.7.7]
  BAUCODRAFT_31911: hypothetical protein [K02327; EC 2.7.7.7]
  BAUCODRAFT_79984: hypothetical protein [K02328]
  BAUCODRAFT_85149: hypothetical protein [K03006; EC 2.7.7.6]
  BAUCODRAFT_258454: hypothetical protein [K03007]
  BAUCODRAFT_127330: hypothetical protein [K03008]
  BAUCODRAFT_65631: hypothetical protein [K03010; EC 2.7.7.6]
  BAUCODRAFT_123413: hypothetical protein [K03011]
  BAUCODRAFT_125443: hypothetical protein [K03012]
  BAUCODRAFT_34618: hypothetical protein [K03013]
  BAUCODRAFT_36057: hypothetical protein [K03014]
  BAUCODRAFT_228826: hypothetical protein [K03015]
  BAUCODRAFT_31455: hypothetical protein [K03017]
  BAUCODRAFT_411193: hypothetical protein [K03141]
  BAUCODRAFT_486555: hypothetical protein [K03142]
  BAUCODRAFT_300256: hypothetical protein [K03143]
  BAUCODRAFT_259506: hypothetical protein [K03144]
  BAUCODRAFT_38742: hypothetical protein [K03504]
  BAUCODRAFT_39079: hypothetical protein [K03505]
  BAUCODRAFT_39142: hypothetical protein [K03506; EC 2.7.7.7]
  BAUCODRAFT_25859: hypothetical protein [K03657; EC 5.6.2.4]
  BAUCODRAFT_106019: hypothetical protein [K03868; EC 2.3.2.32]
  BAUCODRAFT_34951: hypothetical protein [K04802]
  BAUCODRAFT_435154: hypothetical protein [K06634]
  BAUCODRAFT_71964: hypothetical protein [K07466]
  BAUCODRAFT_39329: hypothetical protein [K10570]
  BAUCODRAFT_32519: hypothetical protein [K10609]
  BAUCODRAFT_116696: hypothetical protein [K10610]
  BAUCODRAFT_79701: hypothetical protein [K10739]
  BAUCODRAFT_31981: hypothetical protein [K10740]
  BAUCODRAFT_21163: hypothetical protein [K10747; EC 6.5.1.1, 6.5.1.6, 6.5.1.7]
  BAUCODRAFT_35017: hypothetical protein [K10754]
  BAUCODRAFT_34119: hypothetical protein [K10755]
  BAUCODRAFT_35150: hypothetical protein [K10755]
  BAUCODRAFT_147217: hypothetical protein [K10756]
  BAUCODRAFT_523426: hypothetical protein [K10756]
  BAUCODRAFT_136268: hypothetical protein [K10838]
  BAUCODRAFT_59492: hypothetical protein [K10838]
  BAUCODRAFT_33528: hypothetical protein [K10839]
  BAUCODRAFT_42604: hypothetical protein [K10841]
  BAUCODRAFT_64343: hypothetical protein [K10842]
  BAUCODRAFT_221487: hypothetical protein [K10843; EC 5.6.2.4]
  BAUCODRAFT_502978: hypothetical protein [K10844; EC 5.6.2.3]
  BAUCODRAFT_78082: hypothetical protein [K10845]
  BAUCODRAFT_73871: hypothetical protein [K10846]
  BAUCODRAFT_121694: hypothetical protein [K10847]
  BAUCODRAFT_73572: hypothetical protein [K10848; EC 3.1.-.-]
  BAUCODRAFT_44173: hypothetical protein [K10849]

The pathway described above: Nucleotide excision repair - Baudoinia panamericana
KEGG pathway bcom03420
Class: Genetic Information Processing > Replication and repair

Nucleotide excision repair (NER) is a mechanism to recognize and repair bulky DNA damage caused by compounds, environmental carcinogens, and exposure to UV-light. In humans hereditary defects in the NER pathway are linked to at least three diseases: xeroderma pigmentosum (XP), Cockayne syndrome (CS), and trichothiodystrophy (TTD). The repair of damaged DNA involves at least 30 polypeptides within two different sub-pathways of NER known as transcription-coupled repair (TCR-NER) and global genome repair (GGR-NER). TCR refers to the expedited repair of lesions located in the actively transcribed strand of genes by RNA polymerase II (RNAP II). In GGR-NER the first step of damage recognition involves XPC-hHR23B complex together with XPE complex (in prokaryotes, uvrAB complex). The following steps of GGR-NER and TCR-NER are similar.
